# Protein homeostasis > proteolysis > serine-type peptidase activities > chloroplast Clp-type protease complex > proteolytic core component ClpP1/3-6

Organism: Populus trichocarpa
Source: MapMan bin assignment (PLAZA 5.0)

Genes assigned to this bin (6):
LOC7455425 LOC7464042 LOC7469984 LOC7481404 LOC7487367 LOC7491906

Identifier: 19.4.2.9.1
Parent bin: Protein homeostasis > proteolysis > serine-type peptidase activities > chloroplast Clp-type protease complex
